# Protein homeostasis > ubiquitin-proteasome system > 26S proteasome > 20S core particle > alpha-type components > component alpha type-2

Organism: Chenopodium quinoa
Source: MapMan bin assignment (PLAZA 5.0)

Genes assigned to this bin (2):
- AUR62041213
- AUR62042882

Identifier: 19.2.5.1.1.2
Parent bin: Protein homeostasis > ubiquitin-proteasome system > 26S proteasome > 20S core particle > alpha-type components
